Pentose phosphate pathway in Curtobacterium flaccumfaciens pv. flaccumfaciens BRIP 70614

Genome GCF_017909455.1 (Actinomycetota); 7 of 8 orthologous groups present.

- Zwf, Glucose-6-phosphate dehydrogenase (COG0364; EC 1.1.1.49): JG550_RS07490 (WP_209130803.1, 457 aa), JG550_RS09775 (WP_027465683.1, 512 aa), JG550_RS13860 (WP_071406475.1, 473 aa)
  D-glucose 6-phosphate + NADP(+) = 6-phospho-D-glucono-1,5-lactone + NADPH + H(+)
- Pgl, 6-phosphogluconolactonase (COG0363; EC 3.1.1.31): JG550_RS09785 (WP_110864544.1, 256 aa), JG550_RS15980 (WP_209129809.1, 261 aa)
  6-phospho-D-glucono-1,5-lactone + H2O = 6-phospho-D-gluconate + H(+)
- Gnd, 6-phosphogluconate dehydrogenase (COG0362; EC 1.1.1.44): JG550_RS03810 (WP_027464472.1, 485 aa)
  6-phospho-D-gluconate + NADP(+) = D-ribulose 5-phosphate + CO2 + NADPH
- Rpe, Ribulose-5-phosphate 3-epimerase (COG0036; EC 5.1.3.1): JG550_RS10000 (WP_209132020.1, 219 aa)
  D-ribulose 5-phosphate = D-xylulose 5-phosphate
- RpiB, Ribose 5-phosphate isomerase B (COG0698; EC 5.3.1.6): JG550_RS05155 (WP_111192012.1, 162 aa), JG550_RS06525 (WP_209132318.1, 161 aa), JG550_RS13270 (WP_209131082.1, 160 aa)
  aldehydo-D-ribose 5-phosphate = D-ribulose 5-phosphate
- TktA, Transketolase (COG0021; EC 2.2.1.1): JG550_RS09760 (WP_209049676.1, 697 aa)
  D-sedoheptulose 7-phosphate + D-glyceraldehyde 3-phosphate = aldehydo-D-ribose 5-phosphate + D-xylulose 5-phosphate
- TalB, Transaldolase (COG0176; EC 2.2.1.2): JG550_RS04180 (WP_209130146.1, 370 aa), JG550_RS09765 (WP_128779957.1, 370 aa)
  D-sedoheptulose 7-phosphate + D-glyceraldehyde 3-phosphate = D-erythrose 4-phosphate + beta-D-fructose 6-phosphate
Not found in this genome: RpiA (COG0120)
